Organism: Malus domestica
Source: MapMan bin assignment (PLAZA 5.0)

QE/qZ-type (11):
MD08G1162600 MD15G1284500 MD04G1001800 MD07G1003000 MD02G1318300 MD12G1255200 MD10G1290500 MD12G1236800 MD02G1172400 MD15G1348200 MD04G1220400

QH-type antenna (4):
MD11G1222300, MD12G1204700, MD03G1208100, MD03G1169200

MapMan bin: Photosynthesis > photophosphorylation > photosystem II > photosynthetic acclimation > non-photochemical quenching (NPQ)
Identifier: 1.1.1.5.3
Parent bin: Photosynthesis > photophosphorylation > photosystem II > photosynthetic acclimation
Child terms with annotated genes: Photosynthesis > photophosphorylation > photosystem II > photosynthetic acclimation > non-photochemical quenching (NPQ) > qE/qZ-type quenching (11); Photosynthesis > photophosphorylation > photosystem II > photosynthetic acclimation > non-photochemical quenching (NPQ) > qH-type antenna quenching (4)
